A KEGG organism pathway
Organism: Streptomyces platensis (Prokaryotes > Bacteria > Actinomycetota > Streptomyces)
The steps and any description are KEGG's general ones. This genome's genes are matched to them by orthology.
Only part of this genome's gene assignments is listed here.

[Genes]
* rplK (CP981_17435): large subunit ribosomal protein L11 [K02867]
* CP981_17320: 50S ribosomal protein L14 [K02874]
* CP981_17270: 50S ribosomal protein L15 [K02876]
* CP981_17220: 50S ribosomal protein L17 [K02879]
* rplU (CP981_13320): large subunit ribosomal protein L21 [K02888]
* CP981_17345: 50S ribosomal protein L22 [K02890]
* CP981_13315: 50S ribosomal protein L27 [K02899]
* rpmB (CP981_21910): large subunit ribosomal protein L28 [K02902]
* rpmB (CP981_27710): large subunit ribosomal protein L28 [K02902]
* CP981_17275: 50S ribosomal protein L30 [K02907]
* CP981_21920: type B 50S ribosomal protein L31 [K02909]
* rpmG (CP981_17480): large subunit ribosomal protein L33 [K02913]
* rpmG (CP981_21915): large subunit ribosomal protein L33 [K02913]
* CP981_19635: 50S ribosomal protein L34 [K02914]
* rpmI (CP981_07740): large subunit ribosomal protein L35 [K02916]
* CP981_17245: 50S ribosomal protein L36 [K02919]
* CP981_17395: 30S ribosomal protein S12 [K02950]
* rpsR (CP981_19785): small subunit ribosomal protein S18 [K02963]
* rpsR (CP981_21930): small subunit ribosomal protein S18 [K02963]
* rpsB (CP981_27940): small subunit ribosomal protein S2 [K02967]
* CP981_17340: 30S ribosomal protein S3 [K02982]
* CP981_17390: 30S ribosomal protein S7 [K02992]

Name of this pathway: Ribosome - Streptomyces platensis
KEGG pathway spla03010
Class: Genetic Information Processing > Translation
